Organism: Schrenkiella parvula
Source: MapMan bin assignment (PLAZA 5.0)

Genes assigned to this bin (1):
- Sp3g30610

MapMan bin: Amino acid metabolism > biosynthesis > aspartate family > aspartate-derived amino acids > homoserine kinase
Identifier: 4.1.2.2.5
Parent bin: Amino acid metabolism > biosynthesis > aspartate family > aspartate-derived amino acids
